Glutathione metabolism - Leuconostoc carnosum
KEGG pathway lcn00480
Organism: Leuconostoc carnosum (Prokaryotes > Bacteria > Bacilli > Leuconostoc)
Projected from a reference pathway through KEGG orthologs, so not all of it need apply to this organism.
Class: Metabolism > Metabolism of other amino acids

[Reactions]
  L-Glutamate => gamma-L-Glutamyl-L-cysteine. ATP + L-Glutamate + L-Cysteine <=> ADP + Orthophosphate + gamma-L-Glutamyl-L-cysteine (R00894, EC 6.3.2.2). Catalysed by glutamate---cysteine ligase: C270_07705.
  NADPH + Glutathione disulfide => NADP+ + Glutathione. 2 Glutathione + NADP+ <=> Glutathione disulfide + NADPH + H+ (R00115, EC 1.8.1.7). Catalysed by glutathione reductase (NADPH): C270_07300, C270_07966.
  Glutathione => Glutathione disulfide. Hydrogen peroxide + 2 Glutathione <=> Glutathione disulfide + 2 H2O (R00274, EC 1.11.1.9). Catalysed by glutathione peroxidase: C270_03810.
  Cys-Gly => Glycine + L-Cysteine. Cys-Gly + H2O <=> L-Cysteine + Glycine (R00899, EC 3.4.11.2). Catalysed by aminopeptidase N: C270_05830.
  R-S-Cysteinylglycine => S-Substituted L-cysteine + Glycine. R-S-Cysteinylglycine + H2O <=> S-Substituted L-cysteine + Glycine (R04951, EC 3.4.11.2). Catalysed by aminopeptidase N: C270_05830.
  NADP+ => NADPH. 6-Phospho-D-gluconate + NADP+ <=> D-Ribulose 5-phosphate + CO2 + NADPH + H+ (R01528, EC 1.1.1.44). Catalysed by 6-phosphogluconate dehydrogenase: C270_03815, C270_05730.
  NADP+ => NADPH. beta-D-Glucose 6-phosphate + NADP+ <=> D-Glucono-1,5-lactone 6-phosphate + NADPH + H+ (R02736, EC 1.1.1.363, 1.1.1.49). Catalysed by glucose-6-phosphate 1-dehydrogenase: C270_07405.
